DUMP biosynthesis in Suhomyces tanzawaensis NRRL Y-17324

Class: Pyrimidine metabolism. Proteins placed by automatic annotation (unreviewed entries).

Sub-pathway: dUMP from dCTP (dUTP route)
Step 2 of 2: dUTP diphosphatase (EC 3.6.1.23). Genes: CANTADRAFT_23717 (A0A1E4SDL3)
  dUTP + H2O = dUMP + diphosphate + H(+) [RHEA:10248]
